# Steroid degradation - Streptomyces griseochromogenes
KEGG pathway sgs00984
Organism: Streptomyces griseochromogenes (Prokaryotes > Bacteria > Actinomycetota > Streptomyces)
The steps and any description are KEGG's general ones. This genome's genes are matched to them by orthology.
Class: Metabolism > Xenobiotics biodegradation and metabolism

Reactions
  Cholesterol => Cholest-4-en-3-one. Cholesterol + Oxygen <=> Cholest-4-en-3-one + Hydrogen peroxide (R01459, EC 1.1.3.6). Catalysed by cholesterol oxidase: AVL59_04660, AVL59_37670.
  Cholest-4-en-3-one => Delta4-Dafachronic acid. Cholest-4-en-3-one + 6 Reduced ferredoxin + 6 H+ + 3 Oxygen <=> Delta4-Dafachronic acid + 6 Oxidized ferredoxin + 4 H2O (R11357, EC 1.14.15.29). Catalysed by cholest-4-en-3-one 26-monooxygenase: AVL59_38775.
  3-Hydroxy-9,10-secoandrosta-1,3,5(10)-triene-9,17-dione => 3,4-Dihydroxy-9,10-secoandrosta-1,3,5(10)-triene-9,17-dione. 3-Hydroxy-9,10-secoandrosta-1,3,5(10)-triene-9,17-dione + Reduced FMN + Oxygen <=> 3,4-Dihydroxy-9,10-secoandrosta-1,3,5(10)-triene-9,17-dione + FMN + H2O (R09819, EC 1.14.14.12). Catalysed by 3-hydroxy-9,10-secoandrosta-1,3,5(10)-triene-9,17-dione monooxygenase reductase component: AVL59_44400.
  3-[(3aS,4S,7aS)-7a-Methyl-1,5-dioxo-octahydro-1H-inden-4-yl]propanoate => 3-[(3aS,4S,7aS)-7a-Methyl-1,5-dioxo-octahydro-1H-inden-4-yl]propanoyl-CoA. ATP + 3-[(3aS,4S,7aS)-7a-Methyl-1,5-dioxo-octahydro-1H-inden-4-yl]propanoate + CoA <=> AMP + Diphosphate + 3-[(3aS,4S,7aS)-7a-Methyl-1,5-dioxo-octahydro-1H-inden-4-yl]propanoyl-CoA (R10769, EC 6.2.1.41). Catalysed by HIP---CoA ligase: AVL59_44295.
